One subsystem of Metarhizium_robertsii_ARSEF_23_GCF_000187425.2-O--146.28500620205529 (zoey-rw/soil_microbe_GEMs), a genome-scale metabolic model of Metarhizium robertsii ARSEF 23: 4 reactions and 1 gene.
The model file names no subsystems; reactions are grouped by the subsystem or pathway that their identifiers have in BiGG, VMH, KEGG or MetaCyc, so a group may be only a fragment of its pathway.

1. butanoyl-CoA:acetate CoA-transferase (2.8.3.8)
   acetyl-CoA(4-) + butyrate <=> acetate + butyryl-CoA(4-)  (cytosol)
   KEGG R01179

2. butanal:NAD+ oxidoreductase (CoA-acylating) (1.2.1.10)
   butanal + coenzyme A(4-) + NAD(1-) <=> butyryl-CoA(4-) + H+ + NADH(2-)  (cytosol)
   KEGG R01172

3. (R.R)-Butane-2.3-diol:NAD+ oxidoreductase (1.1.1.4)
   (R)-acetoin + H+ + NADH(2-) <=> (R,R)-butane-2,3-diol + NAD(1-)  (cytosol)
   Genes: XP_007825595.1
   KEGG R02946

4. (R,R)-Butane-2,3-diol:NAD+ oxidoreductase, EC 1.1.1.4
   meso-butane-2,3-diol + NAD(1-) <=> (R)-acetoin + H+ + NADH(2-)  (cytosol)
   Genes: XP_007825595.1
   KEGG R02946

Subsystem: Butanoate metabolism